A KEGG organism pathway
Organism: Mycobacterium lepraemurium (Prokaryotes > Bacteria > Actinomycetota > Mycobacterium)
Genes are placed on KEGG's reference pathway by orthology. The organism may not use every step.

Reactions:
- 1,3,4,6-Tetrachloro-1,4-cyclohexadiene => 2,4,5-Trichloro-2,5-cyclohexadiene-1-ol. 1,3,4,6-Tetrachloro-1,4-cyclohexadiene + H2O <=> 2,4,5-Trichloro-2,5-cyclohexadiene-1-ol + Hydrochloric acid (R05369, EC 3.8.1.5). Catalysed by haloalkane dehalogenase: MLM_1870.
- 2,4,5-Trichloro-2,5-cyclohexadiene-1-ol => 2,5-Dichloro-2,5-cyclohexadiene-1,4-diol. 2,4,5-Trichloro-2,5-cyclohexadiene-1-ol + H2O <=> 2,5-Dichloro-2,5-cyclohexadiene-1,4-diol + Hydrochloric acid (R05370, EC 3.8.1.5). Catalysed by haloalkane dehalogenase: MLM_1870.
- beta-1,2,3,4,5,6-Hexachlorocyclohexane => beta-2,3,4,5,6-Pentachlorocyclohexanol. beta-1,2,3,4,5,6-Hexachlorocyclohexane + H2O <=> beta-2,3,4,5,6-Pentachlorocyclohexanol + Hydrochloric acid (R07669, EC 3.8.1.5). Catalysed by haloalkane dehalogenase: MLM_1870.
- beta-2,3,4,5,6-Pentachlorocyclohexanol => beta-2,3,5,6-Tetrachloro-1,4-cyclohexanediol. beta-2,3,4,5,6-Pentachlorocyclohexanol + H2O <=> beta-2,3,5,6-Tetrachloro-1,4-cyclohexanediol + Hydrochloric acid (R07670, EC 3.8.1.5). Catalysed by haloalkane dehalogenase: MLM_1870.

This pathway is Chlorocyclohexane and chlorobenzene degradation - Mycobacterium lepraemurium.
KEGG pathway mlp00361
Class: Metabolism > Xenobiotics biodegradation and metabolism
